Glycogen biosynthesis in Erpornis zantholeuca

Class: Glycan biosynthesis. Proteins placed by automatic annotation (unreviewed entries).

Member: glycogen(starch) synthase (EC 2.4.1.11). Genes: Gys2 (ERPZAN_R06402, A0A7L2XHZ0)
  [(1->4)-alpha-D-glucosyl](n) + UDP-alpha-D-glucose = [(1->4)-alpha-D-glucosyl](n+1) + UDP + H(+) [RHEA:18549]
Member: UTP--glucose-1-phosphate uridylyltransferase (EC 2.7.7.9). Genes: Ugp2 (ERPZAN_R08021, A0A7L2X7T5)
  alpha-D-glucose 1-phosphate + UTP + H(+) = UDP-alpha-D-glucose + diphosphate [RHEA:19889]
